# Carbon fixation in photosynthetic organisms - Cupriavidus metallidurans
KEGG pathway rme00710
Organism: Cupriavidus metallidurans (Prokaryotes > Bacteria > Betaproteobacteria > Cupriavidus)
The steps and any description are KEGG's general ones. This genome's genes are matched to them by orthology.
Class: Metabolism > Energy metabolism

Reductive pentose phosphate cycle (Calvin cycle) (module M00165, complete in this genome)
(1) CO2 + D-Ribulose 1,5-bisphosphate => 3-Phospho-D-glycerate. D-Ribulose 1,5-bisphosphate + CO2 + H2O <=> 2 3-Phospho-D-glycerate (R00024, EC 4.1.1.39). Catalysed by ribulose-bisphosphate carboxylase large chain: cbbL (Rmet_1501); ribulose-bisphosphate carboxylase small chain: cbbS (Rmet_1500).
(2) 3-Phospho-D-glycerate => 3-Phospho-D-glyceroyl phosphate. ATP + 3-Phospho-D-glycerate <=> ADP + 3-Phospho-D-glyceroyl phosphate (R01512, EC 2.7.2.3). Catalysed by phosphoglycerate kinase: pgk2 (Rmet_0501), pgk1 (Rmet_1516).
(3) 3-Phospho-D-glyceroyl phosphate => D-Glyceraldehyde 3-phosphate. D-Glyceraldehyde 3-phosphate + Orthophosphate + NAD+ <=> 3-Phospho-D-glyceroyl phosphate + NADH + H+ (R01061, EC 1.2.1.12). Catalysed by glyceraldehyde 3-phosphate dehydrogenase (phosphorylating): cbbG1 (Rmet_1515), cbbG2 (Rmet_2979).
(4) D-Glyceraldehyde 3-phosphate <=> Glycerone phosphate (R01015, EC 5.3.1.1). Catalysed by triosephosphate isomerase (TIM): cbbJ2 (Rmet_0925), cbbJ1 (Rmet_1520).
(5) D-Glyceraldehyde 3-phosphate + Glycerone phosphate => D-Fructose 1,6-bisphosphate. D-Fructose 1,6-bisphosphate <=> Glycerone phosphate + D-Glyceraldehyde 3-phosphate (R01068, EC 4.1.2.13). Catalysed by fructose-bisphosphate aldolase, class II: cbbA3 (Rmet_0503), cbbA1 (Rmet_1492), cbbA2 (Rmet_1518).
(6) D-Fructose 1,6-bisphosphate => D-Fructose 6-phosphate. D-Fructose 1,6-bisphosphate + H2O <=> D-Fructose 6-phosphate + Orthophosphate (R00762, EC 3.1.3.11). Catalysed by fructose-1,6-bisphosphatase I / sedoheptulose-1,7-bisphosphatase: cbbF2 (Rmet_1511); fructose-1,6-bisphosphatase I: cbbF3 (Rmet_0875), cbbF1 (Rmet_1507).
(7) D-Fructose 6-phosphate + D-Glyceraldehyde 3-phosphate <=> D-Erythrose 4-phosphate + D-Xylulose 5-phosphate (R01067, EC 2.2.1.1). Catalysed by transketolase: cbbT1 (Rmet_1513), cbbT2 (Rmet_2980).
(8) D-Erythrose 4-phosphate + Glycerone phosphate => Sedoheptulose 1,7-bisphosphate. Sedoheptulose 1,7-bisphosphate <=> Glycerone phosphate + D-Erythrose 4-phosphate (R01829, EC 4.1.2.13). Catalysed by fructose-bisphosphate aldolase, class II: cbbA3, cbbA1, cbbA2.
(9) From the product of step 7: D-Erythrose 4-phosphate + D-Fructose 6-phosphate => Sedoheptulose 7-phosphate + D-Glyceraldehyde 3-phosphate. Sedoheptulose 7-phosphate + D-Glyceraldehyde 3-phosphate <=> D-Erythrose 4-phosphate + D-Fructose 6-phosphate (R08575, EC 2.2.1.2). Catalysed by transaldolase: talB (Rmet_2089).
(10) From the product of step 8: Sedoheptulose 1,7-bisphosphate => Sedoheptulose 7-phosphate. Sedoheptulose 1,7-bisphosphate + H2O <=> Sedoheptulose 7-phosphate + Orthophosphate (R01845, EC 3.1.3.11, 3.1.3.37). Catalysed by fructose-1,6-bisphosphatase I / sedoheptulose-1,7-bisphosphatase: cbbF2.
(11) Sedoheptulose 7-phosphate + D-Glyceraldehyde 3-phosphate <=> D-Ribose 5-phosphate + D-Xylulose 5-phosphate (R01641, EC 2.2.1.1). Catalysed by transketolase: cbbT1, cbbT2.
(12) D-Ribose 5-phosphate <=> D-Ribulose 5-phosphate (R01056, EC 5.3.1.6). Catalysed by ribose 5-phosphate isomerase A: cbbI1 (Rmet_1521), cbbI2 (Rmet_2088).
(13) From the product of step 11: D-Xylulose 5-phosphate => D-Ribulose 5-phosphate. D-Ribulose 5-phosphate <=> D-Xylulose 5-phosphate (R01529, EC 5.1.3.1). Catalysed by ribulose-phosphate 3-epimerase: cbbE1 (Rmet_1510), cbbE2 (Rmet_3176).
(14) D-Ribulose 5-phosphate => D-Ribulose 1,5-bisphosphate. ATP + D-Ribulose 5-phosphate <=> ADP + D-Ribulose 1,5-bisphosphate (R01523, EC 2.7.1.19). Catalysed by phosphoribulokinase: cbbP (Rmet_1512).

CAM (Crassulacean acid metabolism), dark (module M00168, complete in this genome)
(1) Phosphoenolpyruvate + CO2 => Oxaloacetate. Orthophosphate + Oxaloacetate <=> H2O + Phosphoenolpyruvate + CO2 (R00345, EC 4.1.1.31). Catalysed by phosphoenolpyruvate carboxylase: ppc (Rmet_2750).
(2) Oxaloacetate => (S)-Malate. (S)-Malate + NAD+ <=> Oxaloacetate + NADH + H+ (R00342, EC 1.1.1.37). Catalysed by malate dehydrogenase: mdh (Rmet_2489).

Further reactions
(S)-Malate <=> Pyruvate + CO2. (S)-Malate + NADP+ <=> Pyruvate + CO2 + NADPH + H+ (R00216, EC 1.1.1.40). Catalysed by malate dehydrogenase (oxaloacetate-decarboxylating)(NADP+): maeB (Rmet_0878), maeB1 (Rmet_3046).

Modules complete in this genome
CAM (Crassulacean acid metabolism), dark (M00168)
Reductive pentose phosphate cycle (Calvin cycle) (M00165)
